Lipid metabolism > lipid degradation > glycerol metabolism > FAD-dependent glycerol-3-phosphate dehydrogenase
Aegilops tauschii, MapMan bin assignment (PLAZA 5.0)

Identifier: 5.7.4.4
Parent bin: Lipid metabolism > lipid degradation > glycerol metabolism

Genes assigned to this bin (1):
- AET2Gv20132500
